Organism: Pseudomonas indica. Proteins placed by automatic annotation (unreviewed entries).

Sub-pathway: 5-phospho-alpha-D-ribose 1-diphosphate from D-ribose 5-phosphate (route I)
Step 1 of 1: ribose-phosphate diphosphokinase (EC 2.7.6.1). Genes: prs (SAMN05216186_106128, A0A1G9B2U3)
  D-ribose 5-phosphate + ATP = 5-phospho-alpha-D-ribose 1-diphosphate + AMP + H(+) [RHEA:15609]

Sub-pathway: 5-phospho-alpha-D-ribose 1-diphosphate from D-ribose 5-phosphate (route II)
Step 3 of 3: ribose 1,5-bisphosphate phosphokinase (EC 2.7.4.23). Genes: phnN (SAMN05216186_102513, A0A1G8W9Q4)
  alpha-D-ribose 1,5-bisphosphate + ATP = 5-phospho-alpha-D-ribose 1-diphosphate + ADP [RHEA:20109]

Not placed at a step:
Member: phosphopentomutase (EC 5.4.2.7). Genes: deoB (SAMN05216186_10918, A0A1G9DKU7)
  alpha-D-ribose 1-phosphate = D-ribose 5-phosphate [RHEA:18793]
  2-deoxy-alpha-D-ribose 1-phosphate = 2-deoxy-D-ribose 5-phosphate [RHEA:27658]

Pathway: 5-phospho-alpha-D-ribose 1-diphosphate biosynthesis (metabolic intermediate biosynthesis) in Pseudomonas indica.
